Protein homeostasis > proteolysis > metallopeptidase activities
Brachypodium distachyon, MapMan bin assignment (PLAZA 5.0)

Identifier: 19.4.5
Parent bin: Protein homeostasis > proteolysis
Child terms with annotated genes: Protein homeostasis > proteolysis > metallopeptidase activities > M3-class metalloprotease (3); Protein homeostasis > proteolysis > metallopeptidase activities > M8-class metalloprotease (Leishmanolysin) (1); Protein homeostasis > proteolysis > metallopeptidase activities > M10-class metalloprotease (Matrixin) (4); Protein homeostasis > proteolysis > metallopeptidase activities > M16 families (5); Protein homeostasis > proteolysis > metallopeptidase activities > M48 families (8); Protein homeostasis > proteolysis > metallopeptidase activities > aminopeptidase activities (23); Protein homeostasis > proteolysis > metallopeptidase activities > carboxypeptidase activities (10); Protein homeostasis > proteolysis > metallopeptidase activities > FtsH endopeptidase activities (11)

Protein homeostasis > proteolysis > metallopeptidase activities > M3-class metalloprotease (3):
- LOC100843578 (probable cytosolic oligopeptidase A)
- LOC100821906 (probable thimet oligopeptidase)
- LOC100825697 (mitochondrial intermediate peptidase, mitochondrial)

Protein homeostasis > proteolysis > metallopeptidase activities > M8-class metalloprotease (Leishmanolysin) (1):
- LOC100831389 (uncharacterized LOC100831389)

Protein homeostasis > proteolysis > metallopeptidase activities > M10-class metalloprotease (Matrixin) (4):
- LOC100844905 (metalloendoproteinase 1-MMP)
- LOC100840393 (metalloendoproteinase 4-MMP)
- LOC100828046 (metalloendoproteinase 3-MMP)
- LOC100826984 (metalloendoproteinase 3-MMP)

Protein homeostasis > proteolysis > metallopeptidase activities > M16 families (5):
- LOC100828786 (zinc protease PQQL-like)
- Bradi2g51706
- Bradi2g51712
- LOC100824526 (nardilysin-like)
- LOC100828166 (insulin-degrading enzyme-like 1, peroxisomal)

Protein homeostasis > proteolysis > metallopeptidase activities > M48 families (8):
- LOC100846510 (beta-barrel assembly-enhancing protease)
- Bradi1g22126
- Bradi2g03717
- LOC100821110 (CAAX prenyl protease 1 homolog)
- LOC100832785 (mitochondrial metalloendopeptidase OMA1)
- LOC100832162 (mitochondrial metalloendopeptidase OMA1)
- Bradi1g60335
- LOC100832472 (mitochondrial metalloendopeptidase OMA1)

Protein homeostasis > proteolysis > metallopeptidase activities > aminopeptidase activities (23):
Bradi3g30810, LOC100820851, LOC100821701, LOC100822398, LOC100827486, LOC100827963, LOC100828470, LOC100829515, LOC100830064, LOC100830808, LOC100831397, LOC100831967, LOC100833095, LOC100835157, LOC100836150, LOC100838497, LOC100838708, LOC100840072, LOC100840150, LOC100840631, LOC100840760, LOC100846346, LOC112272028

Protein homeostasis > proteolysis > metallopeptidase activities > carboxypeptidase activities (10):
LOC100821988, LOC100823894, LOC100822748, LOC100846875, LOC100825924, Bradi2g49371, LOC100823514, LOC100828220, LOC100823266, Bradi2g49362

Protein homeostasis > proteolysis > metallopeptidase activities > FtsH endopeptidase activities (11):
Bradi1g02240, LOC100825059, LOC100831547, LOC100832622, LOC100834087, LOC100837571, LOC100839911, LOC100841755, LOC100842727, LOC100842853, LOC100844170
